Pyruvate metabolism in Bacteroides ovatus ERR2230063
Subsystem of AGORA2 Bacteroides ovatus ERR2230063, a genome-scale metabolic model of Bacteroides ovatus ERR2230063, version 2.01. It holds 14 reactions and 15 genes.

reaction | equation | compartment | EC | gene rule | PMID
alcohol dehydrogenase (glycerol) | D-Glyceraldehyde + H+ + NADH <-> Glycerol + NAD+ | cytosol | 1.1.1.1 | ERR2230063.contigs.RAST.CDS.4287 | -
alcohol dehydrogenase (butanol) | butanol + NAD+ <-> Butanal + H+ + NADH | cytosol | 1.1.1.- | unknown gene and ERR2230063.contigs.RAST.CDS.742 | -
D-Lactate dehydrogenase irreversible | 2 Ferricytochrome c + D-lactate -> 2 Ferrocytochrome C + 2 H+ + Pyruvate | cytosol | 1.1.2.4, 1.1.2.5 | ERR2230063.contigs.RAST.CDS.682 | -
D-Lactate Dehydrogenase | D-lactate + NAD+ <-> H+ + NADH + Pyruvate | cytosol | 1.1.1.28 | ERR2230063.contigs.RAST.CDS.682 | -
pyruvate formate lyase | CoA + Pyruvate -> Acetyl-CoA + Formate | cytosol | 2.3.1.54 | ERR2230063.contigs.RAST.CDS.1299 or (ERR2230063.contigs.RAST.CDS.1300 or ERR2230063.contigs.RAST.CDS.4534) | -
Acetyl-CoA:carbon-dioxide ligase (ADP-forming) | Acetyl-CoA + Carboxybiotin-carboxyl-carrier protein -> Holocarboxylase (biotin covalent bound to Lys residue of apoC) + Malonyl-CoA | cytosol | 6.4.1.2 | (ERR2230063.contigs.RAST.CDS.3679 or ERR2230063.contigs.RAST.CDS.1062) and (ERR2230063.contigs.RAST.CDS.3679 or ERR2230063.contigs.RAST.CDS.1062) | -
Pyruvate-flavodoxin oxidoreductase (EC 1.2.7.-) | Acetyl-CoA + CO2 + Reduced ferredoxin <-> CoA + Oxidized ferredoxin + H+ + Pyruvate | cytosol | 1.2.7.1 | ERR2230063.contigs.RAST.CDS.3809 | -
pyruvate oxidase | H2O + Pyruvate + Ubiquinone-8 -> Acetate + CO2 + Ubiquinol-8 | cytosol | 1.2.2.2 | ERR2230063.contigs.RAST.CDS.3735 | -
acetate kinase | Acetate + ATP <-> Acetyl phosphate + ADP | cytosol | 2.7.2.1 | ERR2230063.contigs.RAST.CDS.4801 | -
phosphotransacetylase | Acetyl-CoA + phosphate <-> Acetyl phosphate + CoA | cytosol | 2.3.1.8 | ERR2230063.contigs.RAST.CDS.4802 | -
D-lactate dehydrogenase | D-lactate + Ubiquinone-8 -> Pyruvate + Ubiquinol-8 | cytosol | 1.1.2.4 | ERR2230063.contigs.RAST.CDS.682 | -
Malic Enzyme (NADP) | L-malate + NADP+ -> CO2 + NADPH + Pyruvate | cytosol | 1.1.1.40 | ERR2230063.contigs.RAST.CDS.3586 | -
Methylglyoxal Synthase | Dihydroxyacetone phosphate -> methylglyoxal + phosphate | cytosol | 4.2.3.3 | ERR2230063.contigs.RAST.CDS.3399 | -
Lactoylglutathione Lyase | Reduced glutathione + methylglyoxal -> (R)-S-lactoylglutathionate(1-) | cytosol | 4.4.1.5 | ERR2230063.contigs.RAST.CDS.677 | -